Organism: Triticum dicoccoides
Source: MapMan bin assignment (PLAZA 5.0)

Genes assigned to this bin (6):
LOC119308765, TRIDC3AG012010, TRIDC3AG036670, TRIDC3BG016160, TRIDC3BG041310, TRIDC5AG028880

MapMan bin: Phytohormone action > brassinosteroid > perception and signal transduction > receptor complex > receptor protein kinase (BRI/BRL)
Identifier: 11.3.2.1.1
Parent bin: Phytohormone action > brassinosteroid > perception and signal transduction > receptor complex
